Tyrosine metabolism - Erythrobacter litoralis DSM 8509
KEGG pathway elq00350
Organism: Erythrobacter litoralis DSM 8509 (Prokaryotes > Bacteria > Alphaproteobacteria > Erythrobacter)
Projected from a reference pathway through KEGG orthologs, so not all of it need apply to this organism.
Class: Metabolism > Amino acid metabolism

[Tyrosine degradation, tyrosine => homogentisate (module M00044, partly present)]
(1) L-Tyrosine <=> 3-(4-Hydroxyphenyl)pyruvate. L-Tyrosine + 2-Oxoglutarate <=> 3-(4-Hydroxyphenyl)pyruvate + L-Glutamate (R00734, EC 2.6.1.57, 2.6.1.9). Catalysed by histidinol-phosphate aminotransferase: Ga0102493_111932, Ga0102493_11541; aromatic-amino-acid transaminase: Ga0102493_11450.
(2) 3-(4-Hydroxyphenyl)pyruvate => Homogentisate. 3-(4-Hydroxyphenyl)pyruvate + Oxygen <=> Homogentisate + CO2 (R02521, EC 1.13.11.27). Catalysed by 4-hydroxyphenylpyruvate dioxygenase: Ga0102493_11475.
(3) Homogentisate => 4-Maleylacetoacetate. Reaction R02519. No gene is listed for this step.
(4) 4-Maleylacetoacetate <=> 4-Fumarylacetoacetate (R03181, EC 5.2.1.2). Catalysed by maleylacetoacetate isomerase: Ga0102493_111941.
(5) 4-Fumarylacetoacetate => Acetoacetate + Fumarate. Acetoacetate + Fumarate <=> 4-Fumarylacetoacetate + H2O (R01364, EC 3.7.1.2). Catalysed by fumarylacetoacetate (FAA) hydrolase: Ga0102493_111940.

[Further reactions]
* 3,4-Dihydroxyphenylacetaldehyde => 3,4-Dihydroxyphenylacetate. 3,4-Dihydroxyphenylacetaldehyde + NAD+ + H2O <=> 3,4-Dihydroxyphenylacetate + NADH + H+ (R03300, EC 1.2.1.39). Catalysed by phenylacetaldehyde dehydrogenase: Ga0102493_113006, Ga0102493_113027.
* 4-Hydroxyphenylacetaldehyde <=> 4-Hydroxyphenylacetate. 4-Hydroxyphenylacetaldehyde + NAD+ + H2O <=> 4-Hydroxyphenylacetate + NADH + H+ (R02695, EC 1.2.1.39). Catalysed by phenylacetaldehyde dehydrogenase: Ga0102493_113006, Ga0102493_113027.
* 4-Hydroxyphenylacetaldehyde => 4-Hydroxyphenylethanol. 4-Hydroxyphenylethanol + NAD+ <=> 4-Hydroxyphenylacetaldehyde + NADH + H+ (R04304, EC 1.1.1.90). Catalysed by aryl-alcohol dehydrogenase: Ga0102493_112999.
* Succinate semialdehyde => Succinate. Succinate semialdehyde + NAD+ + H2O <=> Succinate + NADH + H+ (R00713, EC 1.2.1.16). Catalysed by succinate-semialdehyde dehydrogenase / glutarate-semialdehyde dehydrogenase: Ga0102493_111936, Ga0102493_112693.
* Succinate semialdehyde => Succinate. Succinate semialdehyde + NADP+ + H2O <=> Succinate + NADPH + H+ (R00714, EC 1.2.1.16, 1.2.1.79). Catalysed by succinate-semialdehyde dehydrogenase / glutarate-semialdehyde dehydrogenase: Ga0102493_111936, Ga0102493_112693.
* 3,4-Dihydroxyphenylethyleneglycol <=> 3,4-Dihydroxymandelaldehyde. 3,4-Dihydroxyphenylethyleneglycol + NAD+ <=> 3,4-Dihydroxymandelaldehyde + NADH + H+ (R04880, EC 1.1.1.1). Catalysed by S-(hydroxymethyl)glutathione dehydrogenase / alcohol dehydrogenase: Ga0102493_111698, Ga0102493_111938; alcohol dehydrogenase: Ga0102493_111638.
